One subsystem of EMBL GEMs Alkanindiges illinoisensis DSM 15370, a genome-scale metabolic model of Alkanindiges illinoisensis DSM 15370: 15 reactions and 13 genes.
The model file names no subsystems; reactions are grouped by the subsystem or pathway that their identifiers have in BiGG, VMH, KEGG or MetaCyc, so a group may be only a fragment of its pathway.

reaction | equation | compartment | EC | gene rule | PMID
3-deoxy -D-manno-octulosonic -acid 8-phosphate synthase | D-Arabinose 5-phosphate + H2O + Phosphoenolpyruvate → 3-Deoxy-D-manno-octulosonate 8-phosphate + Phosphate | cytosol | 2.5.1.55 | WP_026470409.1 | -
3-deoxy-manno-octulosonate-8-phosphatase | H2O + 3-Deoxy-D-manno-octulosonate 8-phosphate → 3-Deoxy-D-manno-2-octulosonate + Phosphate | cytosol | 3.1.3.45 | WP_026470502.1 | -
3-deoxy-manno-octulosonate cytidylyltransferase | CTP + 3-Deoxy-D-manno-2-octulosonate → CMP-3-deoxy-D-manno-octulosonate + Diphosphate | cytosol | 2.7.7.38 | WP_026470592.1 | -
3-deoxy-D-manno-octulosonic acid transferase | CMP-3-deoxy-D-manno-octulosonate + 2,3,2'3'-Tetrakis(beta-hydroxymyristoyl)-D-glucosaminyl-1,6-beta-D-glucosamine 1,4'-bisphosphate → CMP + H+ + KDO-lipid IV(A) | cytosol | 2.4.99.12 | WP_026471738.1 | -
3-deoxy-D-manno-octulosonic acid transferase | CMP-3-deoxy-D-manno-octulosonate + KDO-lipid IV(A) → CMP + H+ + KDO(2)-lipid IV(A) | cytosol | 2.4.99.13 | WP_026471738.1 | -
Endotoxin Synthesis (lauroyl transferase) | Dodecanoyl-ACP (n-C12:0ACP) + KDO(2)-lipid IV(A) → Acyl carrier protein + KDO(2)-lipid IV(A) with laurate | cytosol | 2.3.1.241 | WP_026472452.1 | -
UDP-N-acetylglucosamine acyltransferase | (R)-3-Hydroxytetradecanoyl-[acyl-carrier protein] + UDP-N-acetyl-D-glucosamine ⇌ Acyl carrier protein + UDP-3-O-(3-hydroxytetradecanoyl)-N-acetylglucosamine | cytosol | 2.3.1.129 | WP_026470261.1 or (WP_026470261.1 and WP_026472069.1) | -
UDP-3-O-acetylglucosamine deacetylase | H2O + UDP-3-O-(3-hydroxytetradecanoyl)-N-acetylglucosamine → Acetate + UDP-3-O-(3-hydroxytetradecanoyl)-D-glucosamine | cytosol | 3.5.1.108 | WP_026471727.1 | -
UDP-3-O-(3-hydroxymyristoyl)glucosamine acyltransferase | (R)-3-Hydroxytetradecanoyl-[acyl-carrier protein] + UDP-3-O-(3-hydroxytetradecanoyl)-D-glucosamine → Acyl carrier protein + H+ + UDP-2,3-bis(3-hydroxytetradecanoyl)glucosamine | cytosol | 2.3.1.191 | WP_026470259.1 | -
Lipid A disaccaride synthase | 2,3-Bis(3-hydroxytetradecanoyl)-beta-D-glucosaminyl 1-phosphate + UDP-2,3-bis(3-hydroxytetradecanoyl)glucosamine → H+ + Lipid A Disaccharide + UDP | cytosol | 2.4.1.182 | WP_026470465.1 | -
Tetraacyldisaccharide 4'kinase | ATP + Lipid A Disaccharide → ADP + H+ + 2,3,2'3'-Tetrakis(beta-hydroxymyristoyl)-D-glucosaminyl-1,6-beta-D-glucosamine 1,4'-bisphosphate | cytosol | 2.7.1.130 | WP_026470593.1 | -
UDP-sugar hydrolase | H2O + UDP-2,3-bis(3-hydroxytetradecanoyl)glucosamine → 2 H+ + 2,3-Bis(3-hydroxytetradecanoyl)-beta-D-glucosaminyl 1-phosphate + UMP | cytosol | 3.6.1.54 | WP_034279166.1 | -
Endotoxin Synthesis (myristoyl transferase) | KDO(2)-lipid IV(A) with laurate + Myristoyl-ACP (n-C14:0ACP) → Acyl carrier protein + KDO(2)-lipid (A) | cytosol | 2.3.1.243 | - | -
Lipid A transport via ABC system (periplasm) | ATP [cytosol] + H2O [cytosol] + KDO(2)-lipid (A) [cytosol] → ADP [cytosol] + H+ [cytosol] + Phosphate [cytosol] + KDO(2)-lipid (A) [periplasm] | several | - | WP_026471065.1 | -
Lipid A transport via vector (periplasm to extracellular) | KDO(2)-lipid (A) [periplasm] → KDO(2)-lipid (A) [extracellular space] | several | - | - | -

Subsystem: Lipopolysaccharide Biosynthesis / Recycling